Exchange and demand reactions in Actinobaculum massiliense FC3
Subsystem of EMBL GEMs Actinobaculum massiliense FC3, a genome-scale metabolic model of Actinobaculum massiliense FC3. It holds 130 reactions.

Boundary reactions, extracellular space, both ways: D-Glucose; H2O; Meso-2,6-Diaminoheptanedioate; 2-Dehydro-D-gluconate; H+; 2-Phosphoglycolate; L-Leucine; 3 Hydroxyphenylacetic acid; L-Alanine; Chloride; L-alanine-D-glutamate-meso-2,6-diaminoheptanedioate-D-alanine; L-Arabinose; L Arabinitol; 4-Aminobutanoate; Acetaldehyde; Choline; N-Acetylneuraminate; Phosphate; Riboflavin; Adenosine; Inosine; Ammonium; Adenine; D-Alanyl-D-alanine; L-Asparagine; D-Alanine; L-Glutamine; Glycine; L-Serine; L-Arginine; Allantoin; Cys-Gly; Maltose; Maltotriose; Starch n=1200 repeat units (300 repeat units amylose, 900 repeat units amylopectin, corresponds to potatoe starch); Amylose (n=300 repeat units, alpha-1,4-glc); N-Acetyl-D-glucosamine(anhydrous)N-Acetylmuramic acid; Fe3+; L-Lysine; Ornithine; L-Phenylalanine; Potassium; L-Proline; Beta-Alanine; Calcium; Magnesium; Mn2+; Co2+; Zinc; Succinate; Formate; CMP; CO2; Cytosine; Cu2+; O2; Cytidine; Deoxyadenosine; Deoxycytidine; Dihydroxyacetone; D-Lactate; Dimethyl sulfide; Dimethyl sulfoxide; D-Serine; D-Galacturonate; Ethanolamine; Formaldehyde; Fe2+; Folate; D-Fructose; D-Fructuronate; Fumarate; Sn-Glycero-3-phosphoethanolamine; D-Galactose; D-Galactonate; D-Galactarate; Galactitol; D-Gluconate; D Gluconate; D-Glucarate; D-Glucuronate; Glycine betaine; Glycolate; Glycogen (n=1500 repeat units) (glc alpha 1,4/6 glc); Guanosine; Guanine; Hydrogen sulfide; L-Histidine; 4-Hydroxyphenylacetate; Hypoxanthine; L-Isoleucine; Myo-Inositol; Lactose; L-Lactate; Maltoheptaose; Two linked disacharide pentapeptide murein units (uncrosslinked, middle of chain); Two disacharide linked murein units, pentapeptide crosslinked tetrapeptide (A2pm->D-ala) (middle of chain); Two disacharide linked murein units, pentapeptide corsslinked tripeptide (A2pm->A2pm) (middle of chain); Three linked disacharide pentapeptide murein units (uncrosslinked, middle of chain); Three disacharide linked murein units (pentapeptide crosslinked tetrapeptide (A2pm->D-ala) tetrapeptide corsslinked tetrapeptide (A2pm->D-ala)) (middle of chain); Melibiose; L-Methionine; Undecaprenyl-diphospho-N-acetylmuramoyl-(N-acetylglucosamine)-L-ala-D-glu-meso-2,6-diaminopimeloyl-D-ala-D-ala; Undecaprenyl diphosphate; Methanesulfonate; Nicotinate; Nicotinamide; Nitrite; Nitrate; Undecaprenyl diphosphate galactose-rhamnose-mannose-abequose-acetyl; Phosphonate; O-Phospho-L-serine; Pullulan (n=1200 repeat units, alpha-1,4 and alph-1,6 bounds); L-Tryptophan; L-Tyrosine; L-Valine; Raffinose; Spermidine; Salmochelin-S4-Fe-III; Salmochelin-S4; D-Sorbitol; Sucrose; Thiamin; Trehalose; Uracil; Xanthine; Xanthosine; D-Xylose.

Boundary reactions, cytosol, leaves the system: 4-Hydroxy-benzyl alcohol; (2R,4S)-2-methyl-2,3,3,4-tetrahydroxytetrahydrofuran.